trehalose degradation II (cytosolic)

Organism: Vitis vinifera
Source: GrapeCyc enzyme list, placed on PMN pathways by enzyme name (computationally predicted pathway/genome database)

Identifier: PWY0-1182
Pathway class: Trehalose Degradation
Linked pathways: α,α-trehalose -> trehalose biosynthesis I; β-D-glucose 6-phosphate -> glycolysis I (from glucose 6-phosphate)
Evidence in the reference record: experimental

Summary (from the reference record of this pathway):
General information: Until recently, the existence of α,α-trehalose (a disaccharide widespread among microorganisms and invertebrates and involved in stress protection, particularly with regard to desiccation, freezing, and heat stress), in vascular plants was under debate. However, trehalose has since been shown to be present in Arabidopsis [PMID 11161063, 11520870]. Trehalase, the enzyme activity that hydrolyses α,α-trehalose, is present in all organs of higher plants, with the highest activities in flowers. In Arabidopsis, trehalase activity is present in multiple tissues and it is particularly high in flowers [PMID 11161063]. In Arabidopsis, the formation of Clubroot, a disease characterized by stunted growth and by gall formation in the root system of infected plants, resulted in a strong increase in trehalase activity in the roots (including the hypocotyls) [PMID 12118885].

Steps:
1. α,α-trehalose + H2O => β-D-glucopyranose + α-D-glucopyranose (EC 3.2.1.28; TREHALA-RXN; location: periplasm (sensu Gram-negative Bacteria), cytosol)
   enzyme: trehalase, encoded by Vitvi02g00191
2. D-glucopyranose + ATP => D-glucopyranose 6-phosphate + ADP + H+ (EC 2.7.1.1, 2.7.1.2; GLUCOKIN-RXN)
   enzyme: hexokinase, encoded by Vitvi07g04651, Vitvi18g01114, Vitvi09g00279, Vitvi11g00260, Vitvi11g00814, Vitvi06g01272

Genes (7): Vitvi02g00191, Vitvi07g04651, Vitvi18g01114, Vitvi09g00279, Vitvi11g00260, Vitvi11g00814, Vitvi06g01272
